Biosynthesis of unsaturated fatty acids - Schistosoma mansoni
KEGG pathway smm01040
Organism: Schistosoma mansoni (Eukaryotes > Animals > other Protostomes > Flatworms)
Genes are placed on KEGG's reference pathway by orthology. The organism may not use every step.
Class: Metabolism > Lipid metabolism

## Reactions
- 3-Oxostearoyl-CoA + NADPH + H+ => NADP+ + 3-Hydroxyoctadecanoyl-CoA. 3-Oxostearoyl-CoA + NADPH + H+ <=> 3-Hydroxyoctadecanoyl-CoA + NADP+ (R07759, EC 1.1.1.330). Catalysed by 17beta-estradiol 17-dehydrogenase / very-long-chain 3-oxoacyl-CoA reductase: Smp_131430, Smp_102190, Smp_178940, Smp_084570, Smp_168560, Smp_009430.
- 3-Hydroxyoctadecanoyl-CoA => (2E)-Octadecenoyl-CoA. 3-Hydroxyoctadecanoyl-CoA <=> (2E)-Octadecenoyl-CoA + H2O (R07760, EC 4.2.1.134). Catalysed by very-long-chain (3R)-3-hydroxyacyl-CoA dehydratase: Smp_022700.1, Smp_121880.
- NADPH + H+ + (2E)-Octadecenoyl-CoA => Stearoyl-CoA. (2E)-Octadecenoyl-CoA + NADPH + H+ <=> Stearoyl-CoA + NADP+ (R07761, EC 1.3.1.93). Catalysed by very-long-chain enoyl-CoA reductase: Smp_081820.1.
- Linoleoyl-CoA => gamma-Linolenoyl-CoA. Linoleoyl-CoA + 2 Ferrocytochrome b5 + Oxygen + 2 H+ <=> gamma-Linolenoyl-CoA + 2 Ferricytochrome b5 + 2 H2O (R03814, EC 1.14.19.3). Catalysed by acyl-CoA 6-desaturase (Delta-6 desaturase): Smp_132740.
- (9Z,12Z,15Z)-Octadecatrienoyl-CoA => (6Z,9Z,12Z,15Z)-Octadecatetraenoyl-CoA. (9Z,12Z,15Z)-Octadecatrienoyl-CoA + 2 Ferrocytochrome b5 + Oxygen + 2 H+ <=> (6Z,9Z,12Z,15Z)-Octadecatetraenoyl-CoA + 2 Ferricytochrome b5 + 2 H2O (R07933, EC 1.14.19.3). Catalysed by acyl-CoA 6-desaturase (Delta-6 desaturase): Smp_132740.
- Oleoyl-CoA => (6Z,9Z)-Octadecadienoyl-CoA. Oleoyl-CoA + 2 Ferrocytochrome b5 + Oxygen + 2 H+ <=> (6Z,9Z)-Octadecadienoyl-CoA + 2 Ferricytochrome b5 + 2 H2O (R12167, EC 1.14.19.3). Catalysed by acyl-CoA 6-desaturase (Delta-6 desaturase): Smp_132740.
- (9Z,12Z,15Z,18Z,21Z)-Tetracosapentaenoyl-CoA => (6Z,9Z,12Z,15Z,18Z,21Z)-Tetracosahexaenoyl-CoA. (9Z,12Z,15Z,18Z,21Z)-Tetracosapentaenoyl-CoA + 2 Ferrocytochrome b5 + Oxygen + 2 H+ <=> (6Z,9Z,12Z,15Z,18Z,21Z)-Tetracosahexaenoyl-CoA + 2 Ferricytochrome b5 + 2 H2O (R11110, EC 1.14.19.3). Catalysed by acyl-CoA 6-desaturase (Delta-6 desaturase): Smp_132740.
- (9Z,12Z,15Z,18Z)-Tetracosatetraenoyl-CoA => (6Z,9Z,12Z,15Z,18Z)-Tetracosapentaenoyl-CoA. (9Z,12Z,15Z,18Z)-Tetracosatetraenoyl-CoA + 2 Ferrocytochrome b5 + Oxygen + 2 H+ <=> (6Z,9Z,12Z,15Z,18Z)-Tetracosapentaenoyl-CoA + 2 Ferricytochrome b5 + 2 H2O (R11111, EC 1.14.19.3). Catalysed by acyl-CoA 6-desaturase (Delta-6 desaturase): Smp_132740.
- Icosenoyl-CoA => (8Z,11Z)-Icosadienoyl-CoA. Icosenoyl-CoA + 2 Ferrocytochrome b5 + Oxygen + 2 H+ <=> (8Z,11Z)-Icosadienoyl-CoA + 2 Ferricytochrome b5 + 2 H2O (R12168, EC 1.14.19.3). Catalysed by acyl-CoA 6-desaturase (Delta-6 desaturase): Smp_132740.
- (11Z,14Z,17Z)-Icosatrienoyl-CoA => (8Z,11Z,14Z,17Z)-Icosatetraenoyl-CoA. (11Z,14Z,17Z)-Icosatrienoyl-CoA + 2 Ferrocytochrome b5 + Oxygen + 2 H+ <=> (8Z,11Z,14Z,17Z)-Icosatetraenoyl-CoA + 2 Ferricytochrome b5 + 2 H2O (R12170, EC 1.14.19.3). Catalysed by acyl-CoA 6-desaturase (Delta-6 desaturase): Smp_132740.
- (11Z,14Z)-Icosadienoyl-CoA => 8,11,14-Eicosatrienoyl-CoA. (11Z,14Z)-Icosadienoyl-CoA + 2 Ferrocytochrome b5 + Oxygen + 2 H+ <=> 8,11,14-Eicosatrienoyl-CoA + 2 Ferricytochrome b5 + 2 H2O (R12171, EC 1.14.19.3). Catalysed by acyl-CoA 6-desaturase (Delta-6 desaturase): Smp_132740.
- Palmitoyl-CoA => Sapienoyl-CoA. Palmitoyl-CoA + 2 Ferrocytochrome b5 + Oxygen + 2 H+ <=> Sapienoyl-CoA + 2 Ferricytochrome b5 + 2 H2O (R12172, EC 1.14.19.3). Catalysed by acyl-CoA 6-desaturase (Delta-6 desaturase): Smp_132740.

## Other genes on the map
- Smp_051810: elongation of fatty acids protein 1 [K10249; EC 2.3.1.199]
- Smp_010770.1: elongation of fatty acids protein 1 [K10250; EC 2.3.1.199]
- Smp_130370: elongation of fatty acids protein 1 [K10250; EC 2.3.1.199]

## Compounds on the reference map, across all species
Palmitoyl-CoA; Arachidonate; Hexadecanoic acid; Stearoyl-CoA; Oleoyl-CoA; (9Z)-Octadecenoic acid; Oleoyl-[acyl-carrier protein]; Octadecanoic acid; Linoleate; Eicosanoyl-CoA; Linoleoyl-CoA; Arachidonyl-CoA; gamma-Linolenoyl-CoA; Dihomo-gamma-linolenate; 8,11,14-Eicosatrienoyl-CoA; Octadecanoyl-[acyl-carrier protein]; Hexadecanoyl-[acp]; Icosanoic acid; (6Z,9Z,12Z)-Octadecatrienoic acid; (9Z,12Z,15Z)-Octadecatrienoic acid; (5Z,8Z,11Z,14Z,17Z)-Icosapentaenoic acid; (4Z,7Z,10Z,13Z,16Z,19Z)-Docosahexaenoic acid; Docosanoic acid; Erucic acid; Tetracosanoic acid; (15Z)-Tetracosenoic acid; Linoleoyl-[acyl-carrier protein]; alpha-Linolenoyl-ACP; (9Z,12Z,15Z)-Octadecatrienoyl-CoA; (6Z,9Z,12Z,15Z)-Octadecatetraenoyl-CoA; (8Z,11Z,14Z,17Z)-Icosatetraenoyl-CoA; (5Z,8Z,11Z,14Z,17Z)-Icosapentaenoyl-CoA; (7Z,10Z,13Z,16Z,19Z)-Docosapentaenoyl-CoA; (9Z,12Z,15Z,18Z,21Z)-Tetracosapentaenoyl-CoA; (6Z,9Z,12Z,15Z,18Z,21Z)-Tetracosahexaenoyl-CoA; (4Z,7Z,10Z,13Z,16Z,19Z)-Docosahexaenoyl-CoA; (7Z,10Z,13Z,16Z)-Docosatetraenoyl-CoA; (9Z,12Z,15Z,18Z)-Tetracosatetraenoyl-CoA; (6Z,9Z,12Z,15Z,18Z)-Tetracosapentaenoyl-CoA; (4Z,7Z,10Z,13Z,16Z)-Docosapentaenoyl-CoA; (11Z,14Z,17Z)-Icosatrienoyl-CoA; (11Z,14Z)-Icosadienoyl-CoA; (7Z,10Z,13Z,16Z,19Z)-Docosapentaenoic acid; Icosatrienoic acid; Icosadienoic acid; Icosenoic acid; Adrenic acid; Docosanoyl-CoA; Tetracosanoyl-CoA; Icosenoyl-CoA; Docosenoyl-CoA; Tetracosenoyl-CoA; (13Z,16Z)-Docosadienoic acid; (13Z,16Z)-Docosadienoyl-CoA; Ximenoyl-CoA; Palmitoleoyl-CoA; Cerotoyl-CoA; Montanoyl-CoA; (6Z,9Z)-Octadecadienoyl-CoA; (8Z,11Z)-Icosadienoyl-CoA; (5Z,8Z,11Z)-Icosatrienoyl-CoA; (7Z,10Z,13Z)-Docosatrienoyl-CoA; Sapienoyl-CoA; cis-Vaccenoyl-CoA; Paullinoyl-CoA; (11Z,14Z,17Z,20Z,23Z)-Hexacosapentaenoyl-CoA; (13Z,16Z,19Z,22Z,25Z)-Octacosapentaenoyl-CoA; (8Z,11Z,14Z,17Z,20Z,23Z)-Hexacosahexaenoyl-CoA; (10Z,13Z,16Z,19Z,22Z,25Z)-Octacosahexaenoyl-CoA; (11Z,14Z,17Z,20Z)-Hexacosatetraenoyl-CoA; (13Z,16Z,19Z,22Z)-Octacosatetraenoyl-CoA; (8Z,11Z,14Z,17Z,20Z)-Hexacosapentaenoyl-CoA; (10Z,13Z,16Z,19Z,22Z)-Octacosapentaenoyl-CoA; (6Z,9Z)-Hexadecadienoyl-CoA

## Modules complete in this genome
- Fatty acid elongation in endoplasmic reticulum (M00415)
